Adenosylcobalamin biosynthesis in Frankia torreyi

Class: Cofactor biosynthesis. Proteins placed by automatic annotation (unreviewed entries).

Sub-pathway: cob(II)yrinate a,c-diamide from precorrin-2 (aerobic route)
Step 9 of 10: hydrogenobyrinic acid a,c-diamide synthase (glutamine-hydrolyzing) (EC 6.3.5.9). Genes: cobB (FF36_00364, A0A0D8BM88)
  hydrogenobyrinate + 2 L-glutamine + 2 ATP + 2 H2O = hydrogenobyrinate a,c-diamide + 2 L-glutamate + 2 ADP + 2 phosphate + 2 H(+) [RHEA:12544]

Sub-pathway: adenosylcobalamin from cob(II)yrinate a,c-diamide
Step 2 of 7: corrinoid adenosyltransferase (EC 2.5.1.17). Genes: FF36_04156 (A0A0D8BDU6)
  2 cob(II)yrinate a,c diamide + reduced [electron-transfer flavoprotein] + 2 ATP = 2 adenosylcob(III)yrinate a,c-diamide + 2 triphosphate + oxidized [electron-transfer flavoprotein] + 3 H(+) [RHEA:11528]
  2 cob(II)alamin + reduced [electron-transfer flavoprotein] + 2 ATP = 2 adenosylcob(III)alamin + 2 triphosphate + oxidized [electron-transfer flavoprotein] + 3 H(+) [RHEA:28671]
Step 5 of 7: adenosylcobinamide-phosphate guanylyltransferase (EC 2.7.7.62); adenosylcobinamide kinase (EC 2.7.1.156). Genes: FF36_06055 (A0A0D8B631)
  adenosylcob(III)inamide phosphate + GTP + H(+) = adenosylcob(III)inamide-GDP + diphosphate [RHEA:22712]
  adenosylcob(III)inamide + GTP = adenosylcob(III)inamide phosphate + GDP + H(+) [RHEA:15765]
  adenosylcob(III)inamide + ATP = adenosylcob(III)inamide phosphate + ADP + H(+) [RHEA:15769]
Step 7 of 7: adenosylcobinamide-GDP ribazoletransferase (EC 2.7.8.26). Genes: cobS (FF36_05836, A0A0D8B6I0)
  alpha-ribazole + adenosylcob(III)inamide-GDP = adenosylcob(III)alamin + GMP + H(+) [RHEA:16049]
  alpha-ribazole 5'-phosphate + adenosylcob(III)inamide-GDP = adenosylcob(III)alamin 5'-phosphate + GMP + H(+) [RHEA:23560]

Not placed at a step:
Other members. Genes: FF36_06079 (A0A0D8B5Q3), FF36_06078 (A0A0D8B8C0), FF36_05047 (A0A0D8B8U2), FF36_05046 (A0A0D8B927), cobQ (FF36_02591, A0A0D8BFU8), FF36_01832 (A0A0D8BI22), cobD (FF36_02590, A0A0D8BI91)
